Organism: Cucumis sativus
Source: MapMan bin assignment (MapMan store resource 536)

Component (1):
csav3_2g009910

Component (1):
csav3_3g048800

MapMan bin: RNA biosynthesis > RNA polymerase II-dependent transcription > transcription elongation > SPT6-IWS1 transcription elongation complex
Identifier: 15.3.5.4
Parent bin: RNA biosynthesis > RNA polymerase II-dependent transcription > transcription elongation
Child terms with annotated genes: RNA biosynthesis > RNA polymerase II-dependent transcription > transcription elongation > SPT6-IWS1 transcription elongation complex > component SPT6 (1); RNA biosynthesis > RNA polymerase II-dependent transcription > transcription elongation > SPT6-IWS1 transcription elongation complex > component IWS1 (1)
